Organism: Daucus carota
Source: MapMan bin assignment (PLAZA 5.0)

Genes assigned to this bin (330):
DCAR_023186, DCAR_020433, DCAR_002327, DCAR_021076, DCAR_016117, DCAR_013221, DCAR_000992, DCAR_026191, DCAR_001608, DCAR_025221, DCAR_026853, DCAR_016234, DCAR_002989, DCAR_004860, DCAR_019023, DCAR_005195, DCAR_021628, DCAR_026180, DCAR_011550, DCAR_014914, DCAR_025278, DCAR_000850, DCAR_022163, DCAR_031696, DCAR_000847,
DCAR_000988, DCAR_026190, DCAR_030296, DCAR_030796, DCAR_026866, DCAR_005800, DCAR_023925, DCAR_016541, DCAR_028151, DCAR_009042, DCAR_026852, DCAR_026855, DCAR_002622, DCAR_018703, DCAR_012238, DCAR_004191, DCAR_021630, DCAR_004885, DCAR_020085, DCAR_020598, DCAR_000845, DCAR_019021, DCAR_000848, DCAR_029473, DCAR_023236,
DCAR_018458, DCAR_018457, DCAR_011629, DCAR_000886, DCAR_011950, DCAR_000938, DCAR_029585, DCAR_007455, DCAR_019022, DCAR_031446, DCAR_027756, DCAR_026857, DCAR_024941, DCAR_014260, DCAR_023218, DCAR_028757, DCAR_027844, DCAR_004850, DCAR_014372, DCAR_026080, DCAR_010933, DCAR_016276, DCAR_023480, DCAR_000993, DCAR_001425,
DCAR_016004, DCAR_021399, DCAR_008339, DCAR_006460, DCAR_002334, DCAR_014861, DCAR_014607, DCAR_008294, DCAR_015031, DCAR_004858, DCAR_000996, DCAR_016444, DCAR_015603, DCAR_008457, DCAR_020252, DCAR_011268, DCAR_026863, DCAR_000849, DCAR_002585, DCAR_021396, DCAR_020737, DCAR_005694, DCAR_012239, DCAR_014912, DCAR_023178,
DCAR_022895, DCAR_003327, DCAR_017686, DCAR_012524, DCAR_022121, DCAR_005429, DCAR_027830, DCAR_004671, DCAR_022440, DCAR_028853, DCAR_018700, DCAR_006780, DCAR_023159, DCAR_023685, DCAR_014915, DCAR_006356, DCAR_030340, DCAR_026864, DCAR_014916, DCAR_020250, DCAR_030885, DCAR_000851, DCAR_006784, DCAR_026854, DCAR_021398,
DCAR_015465, DCAR_027159, DCAR_015703, DCAR_000852, DCAR_005692, DCAR_023924, DCAR_031450, DCAR_013220, DCAR_008841, DCAR_012884, DCAR_030795, DCAR_020378, DCAR_007915, DCAR_022528, DCAR_023187, DCAR_031461, DCAR_014537, DCAR_003968, DCAR_015032, DCAR_016116, DCAR_014913, DCAR_025222, DCAR_007802, DCAR_017900, DCAR_014757,
DCAR_000940, DCAR_005988, DCAR_026183, DCAR_011549, DCAR_010022, DCAR_006781, DCAR_014762, DCAR_028048, DCAR_012240, DCAR_002332, DCAR_017685, DCAR_025279, DCAR_032272, DCAR_006546, DCAR_011553, DCAR_006757, DCAR_006783, DCAR_026181, DCAR_016235, DCAR_008769, DCAR_003291, DCAR_002909, DCAR_031463, DCAR_010021, DCAR_014761,
DCAR_002851, DCAR_026858, DCAR_020434, DCAR_009789, DCAR_005991, DCAR_016121, DCAR_019352, DCAR_012323, DCAR_007367, DCAR_009219, DCAR_019517, DCAR_001615, DCAR_002522, DCAR_014759, DCAR_020253, DCAR_009795, DCAR_017031, DCAR_003330, DCAR_010074, DCAR_031577, DCAR_002333, DCAR_005253, DCAR_019017, DCAR_026184, DCAR_029236,
DCAR_001002, DCAR_021741, DCAR_008839, DCAR_024106, DCAR_019946, DCAR_032270, DCAR_011659, DCAR_027757, DCAR_019461, DCAR_015859, DCAR_029237, DCAR_032267, DCAR_003331, DCAR_004874, DCAR_017535, DCAR_009371, DCAR_003328, DCAR_026865, DCAR_027298, DCAR_000986, DCAR_017088, DCAR_025182, DCAR_015022, DCAR_023551, DCAR_009041,
DCAR_009377, DCAR_001401, DCAR_018261, DCAR_017575, DCAR_017577, DCAR_027621, DCAR_012540, DCAR_023194, DCAR_017553, DCAR_014606, DCAR_017680, DCAR_011548, DCAR_026810, DCAR_010932, DCAR_020179, DCAR_011452, DCAR_012890, DCAR_023923, DCAR_013219, DCAR_015422, DCAR_000937, DCAR_005693, DCAR_014758, DCAR_021597, DCAR_000994,
DCAR_026192, DCAR_023553, DCAR_009372, DCAR_007456, DCAR_000077, DCAR_026467, DCAR_005885, DCAR_000846, DCAR_000516, DCAR_010185, DCAR_024092, DCAR_017576, DCAR_005193, DCAR_027157, DCAR_005695, DCAR_005259, DCAR_001834, DCAR_011633, DCAR_030794, DCAR_011634, DCAR_003585, DCAR_004090, DCAR_032066, DCAR_005696, DCAR_010941,
DCAR_005986, DCAR_008843, DCAR_002626, DCAR_026856, DCAR_027836, DCAR_031781, DCAR_004861, DCAR_023816, DCAR_002671, DCAR_020251, DCAR_012045, DCAR_017681, DCAR_023552, DCAR_019947, DCAR_003290, DCAR_019518, DCAR_011817, DCAR_003329, DCAR_019516, DCAR_008417, DCAR_027842, DCAR_014634, DCAR_004859, DCAR_021632, DCAR_016497,
DCAR_023742, DCAR_016741, DCAR_028577, DCAR_014346, DCAR_000995, DCAR_016742, DCAR_001616, DCAR_026797, DCAR_019025, DCAR_006779, DCAR_028130, DCAR_019519, DCAR_001126, DCAR_017578, DCAR_026686, DCAR_024419, DCAR_016542, DCAR_024263, DCAR_030061, DCAR_005703, DCAR_009787, DCAR_027156, DCAR_027302, DCAR_026862, DCAR_021400,
DCAR_013217, DCAR_028857, DCAR_007454, DCAR_008124, DCAR_019520

MapMan bin: Enzyme classification > EC_1 oxidoreductases > EC_1.14 oxidoreductase acting on paired donor with incorporation or reduction of molecular oxygen
Identifier: 50.1.13
Parent bin: Enzyme classification > EC_1 oxidoreductases
